A KEGG organism pathway
Organism: Aequorivita marisscotiae (Prokaryotes > Bacteria > Bacteroidota > Aequorivita)
Derived from the reference map by orthology, which does not show that the pathway is active here.
Only part of this genome's gene assignments is listed here.

Reactions:
beta-Alanine => Pantothenate. ATP + (R)-Pantoate + beta-Alanine <=> AMP + Diphosphate + Pantothenate (R02473, EC 6.3.2.1). Catalysed by pantoate--beta-alanine ligase: panC (QCQ61_03615).

Name of this pathway: beta-Alanine metabolism - Aequorivita marisscotiae
KEGG pathway aequ00410
Class: Metabolism > Metabolism of other amino acids
